Tetrahydrofolate interconversion in Candidatus Microsaccharimonas sossegonensis

Class: One-carbon metabolism. Proteins placed by automatic annotation (unreviewed entries).

Member: glycine hydroxymethyltransferase (EC 2.1.2.1). Genes: glyA (EOT05_00375, A0A4Q0AGE8)
  (6R)-5,10-methylene-5,6,7,8-tetrahydrofolate + glycine + H2O = (6S)-5,6,7,8-tetrahydrofolate + L-serine [RHEA:15481]
Member: methenyltetrahydrofolate cyclohydrolase (EC 3.5.4.9); methylenetetrahydrofolate dehydrogenase (NADP(+)) (EC 1.5.1.5). Genes: folD (EOT05_00325, A0A4Q0AGK6)
  (6R)-5,10-methenyltetrahydrofolate + H2O = (6R)-10-formyltetrahydrofolate + H(+) [RHEA:23700]
  (6R)-5,10-methylene-5,6,7,8-tetrahydrofolate + NADP(+) = (6R)-5,10-methenyltetrahydrofolate + NADPH [RHEA:22812]
